D-Glutamine and D-glutamate metabolism in Pseudomonas syringae pv. phaseolicola (strain 1448A / Race 6)
Subsystem of Path2Models BMID000000141850, a genome-scale metabolic model of Pseudomonas syringae pv. phaseolicola (strain 1448A / Race 6). It holds 7 reactions and 13 genes.
The model assigns no subsystems; reactions are grouped by the KEGG pathway of their KEGG reaction, so a group may be only a fragment of its pathway. Arrows are two-way because the pipeline did not curate directions.

1. L-Glutamine amidohydrolase, EC 1.4.1.13, 1.4.7.1, 3.5.1.2, 3.5.1.38, 4.3.3.6, 6.3.5.4, 6.3.5.5
   H2O + L-glutamine zwitterion <-> NH4(+) + L-glutamate  (intracellular)
   Genes: PSPPH_2883 or PSPPH_2916 or PSPPH_3419 or PSPPH_4847 or PSPPH_4897 or PSPPH_4898

2. L-glutamate:NAD+ oxidoreductase (deaminating), EC 1.4.1.2, 1.4.1.3, 1.4.1.4
   H2O + NAD(+) + L-glutamate <-> H(+) + NADH(2-) + NH4(+) + 2-oxoglutarate  (intracellular)
   Genes: PSPPH_3560 or PSPPH_0398 or PSPPH_0400 or PSPPH_2453

3. L-Glutamate:NADP+ oxidoreductase (deaminating), EC 1.4.1.13, 1.4.1.2, 1.4.1.3, 1.4.1.4
   H2O + NADP(+) + L-glutamate <-> H(+) + NH4(+) + 2-oxoglutarate + NADPH  (intracellular)
   Genes: PSPPH_0398 or PSPPH_0400 or PSPPH_2453 or PSPPH_3560

4. D-Glutamine amidohydrolase, EC 3.5.1.2, 3.5.1.35, 3.5.1.38
   NH4(+) + D-glutamate <-> D-glutamine + H2O  (intracellular)
   Genes: PSPPH_2883

5. glutamate racemase, EC 5.1.1.3
   L-glutamate <-> D-glutamate  (intracellular)
   Genes: PSPPH_1000

6. UDP-N-acetylmuramoyl-L-alanine:D-glutamate ligase(ADP-forming), EC 6.3.2.9
   H(+) + ADP + phosphate + UDP-N-acetylmuramoyl-L-alanyl-D-glutamate(4-) <-> UDP-N-acetylmuramoyl-L-alaninate(3-) + ATP + D-glutamate  (intracellular)
   Genes: PSPPH_4110

7. UDP-N-acetylmuramate:L-alanine ligase (ADP-forming), EC 6.3.2.8
   H(+) + UDP-N-acetylmuramoyl-L-alaninate(3-) + ADP + phosphate <-> ATP + L-alanine zwitterion + UDP-N-acetyl-alpha-D-muramate  (intracellular)
   Genes: PSPPH_4107

Genes: PSPPH_3560, PSPPH_0398, PSPPH_0400, PSPPH_2453, PSPPH_2883, PSPPH_2916, PSPPH_3419, PSPPH_4847, PSPPH_4897, PSPPH_4898, PSPPH_4107, PSPPH_4110, PSPPH_1000